Organism: Acer truncatum
Source: MapMan bin assignment (PLAZA 5.0)

SAM-dependent carboxyl methyltransferase (2):
Atru.chr13.427, Atru.chr13.429

Jasmonoyl-amino synthetase (1):
Atru.chr5.627

Jasmonoyl-amino carboxylase (3):
Atru.chr12.993, Atru.chr3.3321, Atru.chr8.1584

Jasmonoyl-amino hydroxylase (2):
Atru.chr6.2562 Atru.chr9.1067

MapMan bin: Phytohormone action > jasmonic acid > conjugation and degradation
Identifier: 11.7.3
Parent bin: Phytohormone action > jasmonic acid
Child terms with annotated genes: Phytohormone action > jasmonic acid > conjugation and degradation > SAM-dependent carboxyl methyltransferase (2); Phytohormone action > jasmonic acid > conjugation and degradation > jasmonoyl-amino acid synthetase (JAR1) (1); Phytohormone action > jasmonic acid > conjugation and degradation > jasmonoyl-amino acid carboxylase (3); Phytohormone action > jasmonic acid > conjugation and degradation > jasmonoyl-amino acid hydroxylase (2)
